Organism: Oceanodroma tethys. Proteins placed by automatic annotation (unreviewed entries).

Sub-pathway: AMP from adenine
Step 1 of 1: adenine phosphoribosyltransferase (EC 2.4.2.7). Genes: Aprt (HYDTET_R14414, A0A7K9MF02)
  AMP + diphosphate = 5-phospho-alpha-D-ribose 1-diphosphate + adenine [RHEA:16609]

Sub-pathway: AMP from adenosine
Step 1 of 1: adenosine kinase (EC 2.7.1.20). Genes: Adk (HYDTET_R13421, A0A7K9LXF6)
  adenosine + ATP = AMP + ADP + H(+) [RHEA:20824]

Pathway: AMP biosynthesis via salvage pathway (purine metabolism) in Oceanodroma tethys.
